UDP-N-acetyl-alpha-D-glucosamine biosynthesis in Kaistia soli DSM 19436

Class: Nucleotide-sugar biosynthesis. Proteins placed by automatic annotation (unreviewed entries).

Sub-pathway: UDP-N-acetyl-alpha-D-glucosamine from N-acetyl-alpha-D-glucosamine 1-phosphate
Step 1 of 1: UDP-N-acetylglucosamine diphosphorylase (EC 2.7.7.23); glucosamine-1-phosphate N-acetyltransferase (EC 2.3.1.157). Genes: glmU (SAMN02745157_3151, A0A1M5FSM3)
  N-acetyl-alpha-D-glucosamine 1-phosphate + UTP + H(+) = UDP-N-acetyl-alpha-D-glucosamine + diphosphate [RHEA:13509]
  alpha-D-glucosamine 1-phosphate + acetyl-CoA = N-acetyl-alpha-D-glucosamine 1-phosphate + CoA + H(+) [RHEA:13725]
